Reactions with no subsystem in Saccharomyces eubayanus (part 18 of 18)
Subsystem of ecModel_batch (Yeast-Species-GEMs, ec_Saccharomyces_eubayanus_GEM), a genome-scale metabolic model of Saccharomyces eubayanus. It holds 3295 reactions and 574 genes.

3098. 3alpha,7alpha-Dihydroxy-5beta-cholestan-26-al:NAD+ oxidoreductase (reversible) (r_4300_REV), EC 1.2.1.3
   2 H+ + NADH + 3alpha,7alpha-Dihydroxy-5beta-cholestanate => H2O + NAD + 3alpha,7alpha-Dihydroxy-5beta-cholestan-26-al  (cytoplasm)
   Genes: HFD1 [A0A0L8RDC9_SACEU]

3099. 5-Hydroxyindoleacetaldehyde:NAD+ oxidoreductase (r_4301), EC 1.2.1.3
   H2O + NAD + 5-Hydroxyindoleacetaldehyde => H+ + NADH + 5-Hydroxyindoleacetate  (cytoplasm)
   Genes: HFD1 [A0A0L8RDC9_SACEU]

3100. 5-Hydroxyindoleacetaldehyde:NAD+ oxidoreductase (reversible) (r_4301_REV), EC 1.2.1.3
   H+ + NADH + 5-Hydroxyindoleacetate => H2O + NAD + 5-Hydroxyindoleacetaldehyde  (cytoplasm)
   Genes: HFD1 [A0A0L8RDC9_SACEU]

3101. N4-Acetylaminobutanal:NAD+ oxidoreductase (r_4302), EC 1.2.1.3
   H2O + NAD + N4-Acetylaminobutanal => 2 H+ + NADH + 4-Acetamidobutanoate  (cytoplasm)
   Genes: HFD1 [A0A0L8RDC9_SACEU]

3102. N4-Acetylaminobutanal:NAD+ oxidoreductase (reversible) (r_4302_REV), EC 1.2.1.3
   2 H+ + NADH + 4-Acetamidobutanoate => H2O + NAD + N4-Acetylaminobutanal  (cytoplasm)
   Genes: HFD1 [A0A0L8RDC9_SACEU]

3103. Fatty aldehyde dehydrogenase HFD1 (EC 1.2.1.3) (r_4303)
   H2O + trans-3-Chloroallyl aldehyde => 2 H+ + trans-3-Chloroacrylic acid  (cytoplasm)
   Genes: HFD1 [A0A0L8RDC9_SACEU]

3104. Fatty aldehyde dehydrogenase HFD1 (EC 1.2.1.3) (reversible) (r_4303_REV)
   2 H+ + trans-3-Chloroacrylic acid => H2O + trans-3-Chloroallyl aldehyde  (cytoplasm)
   Genes: HFD1 [A0A0L8RDC9_SACEU]

3105. Fatty aldehyde dehydrogenase HFD1 (EC 1.2.1.3) (r_4304)
   H2O + cis-3-Chloroallyl aldehyde => 2 H+ + cis-3-Chloroacrylic acid  (cytoplasm)
   Genes: HFD1 [A0A0L8RDC9_SACEU]

3106. Fatty aldehyde dehydrogenase HFD1 (EC 1.2.1.3) (reversible) (r_4304_REV)
   2 H+ + cis-3-Chloroacrylic acid => H2O + cis-3-Chloroallyl aldehyde  (cytoplasm)
   Genes: HFD1 [A0A0L8RDC9_SACEU]

3107. Chloroacetaldehyde:NAD+ oxidoreductase (r_4305), EC 1.2.1.3
   H2O + NAD + Chloroacetaldehyde => H+ + NADH + Chloroacetic acid  (cytoplasm)
   Genes: HFD1 [A0A0L8RDC9_SACEU]

3108. Chloroacetaldehyde:NAD+ oxidoreductase (reversible) (r_4305_REV), EC 1.2.1.3
   H+ + NADH + Chloroacetic acid => H2O + NAD + Chloroacetaldehyde  (cytoplasm)
   Genes: HFD1 [A0A0L8RDC9_SACEU]

3109. Aldehyde:NAD+ oxidoreductase (r_4306), EC 1.2.1.3
   H2O + NAD + Perillyl aldehyde => H+ + NADH + Perillic acid  (cytoplasm)
   Genes: HFD1 [A0A0L8RDC9_SACEU]

3110. Aldehyde:NAD+ oxidoreductase (reversible) (r_4306_REV), EC 1.2.1.3
   H+ + NADH + Perillic acid => H2O + NAD + Perillyl aldehyde  (cytoplasm)
   Genes: HFD1 [A0A0L8RDC9_SACEU]

3111. Magnesium transporter MRS2, mitochondrial (RNA-splicing protein MRS2) (r_4327)
   Mg(2+) [cytoplasm] => Mg(2+) [mitochondrion]
   Genes: MRS2 [Saccharomyces_eubayanus@Seq_468] or MFM1 [A0A0L8RAN4_SACEU]

3112. Magnesium transporter MRS2, mitochondrial (RNA-splicing protein MRS2) (reversible) (r_4327_REV)
   Mg(2+) [mitochondrion] => Mg(2+) [cytoplasm]
   Genes: MRS2 [Saccharomyces_eubayanus@Seq_468] or MFM1 [A0A0L8RAN4_SACEU]

3113. Mg(2+) transport (reversible) (r_4592_REV)
   H+ [cytoplasm] + Mg(2+) [cytoplasm] => H+ [extracellular] + Mg(2+) [extracellular]
   Genes: HIP1 [YGR191W] or ALR1 [A0A0L8RJX0_SACEU]

3114. Mg(2+) transport (r_4592)
   H+ [extracellular] + Mg(2+) [extracellular] => H+ [cytoplasm] + Mg(2+) [cytoplasm]
   Genes: HIP1 [YGR191W] or ALR1 [A0A0L8RJX0_SACEU]

3115. [1,4-(N-Acetyl-beta-D-glucosaminyl)]n glycanohydrolase (r_4331), EC 3.2.1.14
   chitin + H2O => N-Acetyl-D-glucosamine  (cytoplasm)
   Genes: CTS2 [A0A0L8RP45_SACEU] or CTS1 [A0A0L8RFG6_SACEU]

3116. [1,4-(N-Acetyl-beta-D-glucosaminyl)]n glycanohydrolase (reversible) (r_4331_REV), EC 3.2.1.14
   N-Acetyl-D-glucosamine => chitin + H2O  (cytoplasm)
   Genes: CTS2 [A0A0L8RP45_SACEU] or CTS1 [A0A0L8RFG6_SACEU]

3117. Copper-transporting ATPase (EC 3.6.3.54) (Cu(2+)-ATPase) (r_4334)
   ATP [cytoplasm] + H2O [cytoplasm] + Cu2(+) [cytoplasm] => ADP [cytoplasm] + H+ [cytoplasm] + phosphate [cytoplasm] + Cu2(+) [Golgi]
   Genes: CCC2 [A0A0L8RPK8_SACEU]

3118. Iron-sulfur clusters transporter ATM1, mitochondrial (r_4337)
   ATP [mitochondrion] + H2O [mitochondrion] + porphyrin [mitochondrion] => ADP [mitochondrion] + H+ [mitochondrion] + phosphate [mitochondrion] + porphyrin [cytoplasm]
   Genes: ATM1 [A0A0L8RDX4_SACEU]

3119. Iron-sulfur clusters transporter ATM1, mitochondrial (reversible) (r_4337_REV)
   ADP [mitochondrion] + H+ [mitochondrion] + phosphate [mitochondrion] + porphyrin [cytoplasm] => ATP [mitochondrion] + H2O [mitochondrion] + porphyrin [mitochondrion]
   Genes: ATM1 [A0A0L8RDX4_SACEU]

3120. glycerol 2-phosphate(2-) transport (r_4341)
   glycerol 2-phosphate(2-) [extracellular] => glycerol 2-phosphate(2-) [cytoplasm]

3121. Glycerol-2-phosphate phosphohydrolase (r_4342), EC 3.1.3.19
   H2O + glycerol 2-phosphate(2-) => glycerol + phosphate  (cytoplasm)

3122. glycerol 2-phosphate(2-) transport (reversible) (r_4341_REV)
   glycerol 2-phosphate(2-) [cytoplasm] => glycerol 2-phosphate(2-) [extracellular]

3123. L-Threonine phosphate transport in via proton symport (r_4343)
   H+ [extracellular] + O-phospho-L-threonine [extracellular] => H+ [cytoplasm] + O-phospho-L-threonine [cytoplasm]

3124. acid phosphatase / phosphotransferase (r_4344), EC 3.1.3.-
   H2O + O-phospho-L-threonine => L-threonine + phosphate  (cytoplasm)

3125. L-Threonine phosphate transport in via proton symport (reversible) (r_4343_REV)
   H+ [cytoplasm] + O-phospho-L-threonine [cytoplasm] => H+ [extracellular] + O-phospho-L-threonine [extracellular]

3126. alkaline phosphatase (r_4345), EC 3.1.3.-
   H2O + guanosine 2'-monophosphate => guanosine + phosphate  (cytoplasm)

3127. Guanosine transport via proton symport (r_4346)
   H+ [extracellular] + guanosine 2'-monophosphate [extracellular] => H+ [cytoplasm] + guanosine 2'-monophosphate [cytoplasm]

3128. Guanosine transport via proton symport (reversible) (r_4346_REV)
   H+ [cytoplasm] + guanosine 2'-monophosphate [cytoplasm] => H+ [extracellular] + guanosine 2'-monophosphate [extracellular]

3129. Guanosine 3'-phosphate phosphohydrolase (r_4347), EC 3.1.3.6
   H2O + 3'-GMP => guanosine + phosphate  (cytoplasm)

3130. Guanosine transport via proton symport(for 3'-GMP) (r_4348)
   H+ [extracellular] + 3'-GMP [extracellular] => H+ [cytoplasm] + 3'-GMP [cytoplasm]

3131. Guanosine transport via proton symport(for 3'-GMP) (reversible) (r_4348_REV)
   H+ [cytoplasm] + 3'-GMP [cytoplasm] => H+ [extracellular] + 3'-GMP [extracellular]

3132. 2-Phosphoglycolate transport in/out via proton symport (r_4349)
   H+ [extracellular] + 2-phosphoglycolate [extracellular] => H+ [cytoplasm] + 2-phosphoglycolate [cytoplasm]

3133. 2-phosphoglycolate phosphohydrolase (r_4350), EC 3.1.3.18
   H2O + 2-phosphoglycolate => phosphate + glycolate  (cytoplasm)

3134. 2-Phosphoglycolate transport in/out via proton symport (reversible) (r_4349_REV)
   H+ [cytoplasm] + 2-phosphoglycolate [cytoplasm] => H+ [extracellular] + 2-phosphoglycolate [extracellular]

3135. alkaline phosphatase (r_4351), EC 3.1.3.-
   H2O + cysteamine S-phosphate => phosphate + cysteamine  (cytoplasm)

3136. Cysteamine:oxygen oxidoreductase (r_4353), EC 1.13.11.19
   oxygen + cysteamine => H+ + hypotaurine  (cytoplasm)

3137. hypotaurine:NAD+ oxidoreductase (r_4354), EC 1.8.1.3
   H2O + NAD + hypotaurine => H+ + NADH + taurine  (cytoplasm)

3138. Cysteamine transport via proton antiport (reversible) (r_4480_REV)
   H+ [cytoplasm] + cysteamine [cytoplasm] => H+ [extracellular] + cysteamine [extracellular]

3139. Cysteamine transport via proton antiport (r_4480)
   H+ [extracellular] + cysteamine [extracellular] => H+ [cytoplasm] + cysteamine [cytoplasm]

3140. cysteamine S-phosphate transport via proton symport (r_4352)
   cysteamine S-phosphate [extracellular] => cysteamine S-phosphate [cytoplasm]

3141. cysteamine S-phosphate transport via proton symport (reversible) (r_4352_REV)
   cysteamine S-phosphate [cytoplasm] => cysteamine S-phosphate [extracellular]

3142. alkaline phosphatase (r_4357), EC 3.1.3.-
   H2O + uridine 2'-phosphate => phosphate + uridine  (cytoplasm)

3143. Uridine 2'-phosphate transport in via proton symport (r_4358)
   H+ [extracellular] + uridine 2'-phosphate [extracellular] => H+ [cytoplasm] + uridine 2'-phosphate [cytoplasm]

3144. Uridine 2'-phosphate transport in via proton symport (reversible) (r_4358_REV)
   H+ [cytoplasm] + uridine 2'-phosphate [cytoplasm] => H+ [extracellular] + uridine 2'-phosphate [extracellular]

3145. Uridine 3'-monophosphate phosphohydrolase (r_4359), EC 3.1.3.6
   H2O + 3'-UMP => phosphate + uridine  (cytoplasm)

3146. 3'-UMP transport in via proton symport (r_4360)
   H+ [extracellular] + 3'-UMP [extracellular] => H+ [cytoplasm] + 3'-UMP [cytoplasm]

3147. 3'-UMP transport in via proton symport (reversible) (r_4360_REV)
   H+ [cytoplasm] + 3'-UMP [cytoplasm] => H+ [extracellular] + 3'-UMP [extracellular]

3148. Gly-Met transport via proton symport (r_4361)
   H+ [extracellular] + Gly-Met [extracellular] => H+ [cytoplasm] + Gly-Met [cytoplasm]
   Genes: DAL5 [A0A0L8RHU6_SACEU] or PTR2 [A0A0L8RG23_SACEU]

3149. Gly-Met transport via proton symport (r_4423)
   H+ [cytoplasm] + Gly-Met [cytoplasm] => H+ [vacuole] + Gly-Met [vacuole]

3150. dipeptidase (r_4362), EC 3.4.13.18
   H2O + Gly-Met => L-methionine + L-glycine  (vacuole)

3151. Gly-Met transport via proton symport (reversible) (r_4423_REV)
   H+ [vacuole] + Gly-Met [vacuole] => H+ [cytoplasm] + Gly-Met [cytoplasm]

3152. Gly-Met transport via proton symport (reversible) (r_4361_REV)
   H+ [cytoplasm] + Gly-Met [cytoplasm] => H+ [extracellular] + Gly-Met [extracellular]
   Genes: DAL5 [A0A0L8RHU6_SACEU] or PTR2 [A0A0L8RG23_SACEU]

3153. R07420 (r_4363)
   N-phosphocreatine => phosphate + creatinine  (cytoplasm)

3154. creatinine transport (reversible) (r_4365_REV)
   H+ [cytoplasm] + creatinine [cytoplasm] => H+ [extracellular] + creatinine [extracellular]

3155. creatinine transport (r_4365)
   H+ [extracellular] + creatinine [extracellular] => H+ [cytoplasm] + creatinine [cytoplasm]

3156. N-phosphocreatine transport (r_4364)
   H+ [extracellular] + N-phosphocreatine [extracellular] => H+ [cytoplasm] + N-phosphocreatine [cytoplasm]

3157. N-phosphocreatine transport (reversible) (r_4364_REV)
   H+ [cytoplasm] + N-phosphocreatine [cytoplasm] => H+ [extracellular] + N-phosphocreatine [extracellular]

3158. acid phosphatase / phosphotransferase (r_4368)
   H2O + O(4)-phospho-L-tyrosine => L-tyrosine + phosphate  (cytoplasm)

3159. Tripolyphosphate transport in via proton symport (r_4369)
   H+ [extracellular] + triphosphate [extracellular] => H+ [cytoplasm] + triphosphate [cytoplasm]

3160. Tripolyphosphate transport in via proton symport (reversible) (r_4369_REV)
   H+ [cytoplasm] + triphosphate [cytoplasm] => H+ [extracellular] + triphosphate [extracellular]

3161. alkaline phosphatase (r_4370), EC 3.1.3.-
   H2O + cytidine 2'-phosphate => cytidine + phosphate  (cytoplasm)

3162. Cytidine- 2'- Monophosphate transport in via proton symport (r_4371)
   H+ [extracellular] + cytidine 2'-phosphate [extracellular] => H+ [cytoplasm] + cytidine 2'-phosphate [cytoplasm]

3163. Cytidine- 2'- Monophosphate transport in via proton symport (reversible) (r_4371_REV)
   H+ [cytoplasm] + cytidine 2'-phosphate [cytoplasm] => H+ [extracellular] + cytidine 2'-phosphate [extracellular]

3164. cyclic phosphodiesterase (r_4372), EC 3.1.4.37
   H2O + 2',3'-cyclic UMP => H+ + uridine 2'-phosphate  (cytoplasm)

3165. 2',3'-Cyclic UMP transport in via proton symport (r_4373)
   H+ [extracellular] + 2',3'-cyclic UMP [extracellular] => H+ [cytoplasm] + 2',3'-cyclic UMP [cytoplasm]

3166. 2',3'-Cyclic UMP transport in via proton symport (reversible) (r_4373_REV)
   H+ [cytoplasm] + 2',3'-cyclic UMP [cytoplasm] => H+ [extracellular] + 2',3'-cyclic UMP [extracellular]

3167. 3-Sulfino-L-alanine 4-carboxy-lyase (r_4374), EC 3.13.1.-
   H2O + 3-sulfino-L-alanine => L-alanine + sulphite  (cytoplasm)

3168. 3-Sulfino-L-alanine transport via proton antiport (r_4375)
   H+ [extracellular] + 3-sulfino-L-alanine [extracellular] => H+ [cytoplasm] + 3-sulfino-L-alanine [cytoplasm]

3169. 3-Sulfino-L-alanine transport via proton antiport (reversible) (r_4375_REV)
   H+ [cytoplasm] + 3-sulfino-L-alanine [cytoplasm] => H+ [extracellular] + 3-sulfino-L-alanine [extracellular]

3170. adenosine 3'-phosphate phosphohydrolase (r_4376), EC 3.1.3.6
   H2O + 3'-AMP => adenosine + phosphate  (cytoplasm)

3171. 3AMP transport via diffusion (extracellular to periplasm) (r_4377)
   3'-AMP [extracellular] => 3'-AMP [cytoplasm]

3172. 3AMP transport via diffusion (extracellular to periplasm) (reversible) (r_4377_REV)
   3'-AMP [cytoplasm] => 3'-AMP [extracellular]

3173. alpha-glucosidase (r_4378), EC 3.2.1.20
   H2O + 6-O-alpha-D-glucopyranosyl-D-fructofuranose => D-fructose + D-glucose  (cytoplasm)

3174. Palatinose transport in via proton symport (r_4379)
   H+ [extracellular] + 6-O-alpha-D-glucopyranosyl-D-fructofuranose [extracellular] => H+ [cytoplasm] + 6-O-alpha-D-glucopyranosyl-D-fructofuranose [cytoplasm]

3175. Palatinose transport in via proton symport (reversible) (r_4379_REV)
   H+ [cytoplasm] + 6-O-alpha-D-glucopyranosyl-D-fructofuranose [cytoplasm] => H+ [extracellular] + 6-O-alpha-D-glucopyranosyl-D-fructofuranose [extracellular]

3176. D-Gluconate:NADP+ 5-oxidoreductase (r_4384), EC 1.1.1.-, 1.1.1.69
   H+ + NADPH + 5-dehydro-D-gluconate => NADP(+) + D-gluconate  (cytoplasm)

3177. 5-Dehydro-D-gluconate transport via proton symport (r_4385)
   H+ [extracellular] + 5-dehydro-D-gluconate [extracellular] => H+ [cytoplasm] + 5-dehydro-D-gluconate [cytoplasm]

3178. 5-Dehydro-D-gluconate transport via proton symport (reversible) (r_4385_REV)
   H+ [cytoplasm] + 5-dehydro-D-gluconate [cytoplasm] => H+ [extracellular] + 5-dehydro-D-gluconate [extracellular]

3179. dipeptidase (r_4386), EC 3.4.13.18
   H2O + Ala-Asp => L-aspartate + L-alanine  (vacuole)

3180. ala-L-asp-L transport via proton symport (r_4387)
   H+ [extracellular] + Ala-Asp [extracellular] => H+ [cytoplasm] + Ala-Asp [cytoplasm]
   Genes: DAL5 [A0A0L8RHU6_SACEU] or PTR2 [A0A0L8RG23_SACEU]

3181. ala-L-asp-L transport via proton symport (r_4431)
   H+ [cytoplasm] + Ala-Asp [cytoplasm] => H+ [vacuole] + Ala-Asp [vacuole]

3182. ala-L-asp-L transport via proton symport (reversible) (r_4431_REV)
   H+ [vacuole] + Ala-Asp [vacuole] => H+ [cytoplasm] + Ala-Asp [cytoplasm]

3183. ala-L-asp-L transport via proton symport (reversible) (r_4387_REV)
   H+ [cytoplasm] + Ala-Asp [cytoplasm] => H+ [extracellular] + Ala-Asp [extracellular]
   Genes: DAL5 [A0A0L8RHU6_SACEU] or PTR2 [A0A0L8RG23_SACEU]

3184. cyclic phosphodiesterase (r_4388), EC 3.1.4.37
   H2O + 2',3'-cyclic CMP => H+ + cytidine 2'-phosphate  (cytoplasm)

3185. 2',3'-Cyclic CMP transport in via proton symport (r_4389)
   H+ [extracellular] + 2',3'-cyclic CMP [extracellular] => H+ [cytoplasm] + 2',3'-cyclic CMP [cytoplasm]

3186. 2',3'-Cyclic CMP transport in via proton symport (reversible) (r_4389_REV)
   H+ [cytoplasm] + 2',3'-cyclic CMP [cytoplasm] => H+ [extracellular] + 2',3'-cyclic CMP [extracellular]

3187. ATP:D-tagatose 6-phosphotransferase (r_4393), EC 2.7.1.101
   ATP + D-tagatose => ADP + H+ + D-tagatofuranose 6-phosphate  (cytoplasm)

3188. D-tagatose uptake via diffusion (r_4395)
   D-tagatose [extracellular] => D-tagatose [cytoplasm]
   Genes: Saccharomyces_eubayanus@Seq_1544 or A0A0L8RIK4_SACEU or A0A0L8RDZ5_SACEU or A0A0L8RPF3_SACEU or Saccharomyces_eubayanus@Seq_4101 or HXT15 [YDL245C] or HXT7 [YDR342C] or HXT6 [YDR343C] or HXT3 [YDR345C] or HXT13 [YEL069C] or HXT10 [YFL011W] or HXT4 [YHR092C] or HXT1 [YHR094C] or HXT5 [A0A0L8RJZ8_SACEU] or HXT8 [YJL214W] or HXT9 [YJL219W] or HXT16 [YJR158W] or HXT2 [YMR011W] or HXT17 [YNR072W] or HXT11 [YOL156W]

3189. D-tagatose uptake via diffusion (reversible) (r_4395_REV)
   D-tagatose [cytoplasm] => D-tagatose [extracellular]
   Genes: Saccharomyces_eubayanus@Seq_1544 or A0A0L8RIK4_SACEU or A0A0L8RDZ5_SACEU or A0A0L8RPF3_SACEU or Saccharomyces_eubayanus@Seq_4101 or HXT15 [YDL245C] or HXT7 [YDR342C] or HXT6 [YDR343C] or HXT3 [YDR345C] or HXT13 [YEL069C] or HXT10 [YFL011W] or HXT4 [YHR092C] or HXT1 [YHR094C] or HXT5 [A0A0L8RJZ8_SACEU] or HXT8 [YJL214W] or HXT9 [YJL219W] or HXT16 [YJR158W] or HXT2 [YMR011W] or HXT17 [YNR072W] or HXT11 [YOL156W]

3190. Acetoacetate:CoA ligase (AMP-forming) (r_4396), EC 6.2.1.16
   ATP + CoA + acetoacetate => acetoacetyl-CoA + AMP + diphosphate  (cytoplasm)

3191. Ala-Gln transport via proton symport (r_4398)
   H+ [extracellular] + Ala-Gln [extracellular] => H+ [cytoplasm] + Ala-Gln [cytoplasm]
   Genes: DAL5 [A0A0L8RHU6_SACEU] or PTR2 [A0A0L8RG23_SACEU]

3192. Ala-Gln transport via proton symport (r_4426)
   H+ [cytoplasm] + Ala-Gln [cytoplasm] => H+ [vacuole] + Ala-Gln [vacuole]

3193. cytosol nonspecific dipeptidase (r_4414), EC 3.4.13.18
   H2O + Ala-Gln => L-glutamine + L-alanine  (vacuole)

3194. Ala-Gln transport via proton symport (reversible) (r_4426_REV)
   H+ [vacuole] + Ala-Gln [vacuole] => H+ [cytoplasm] + Ala-Gln [cytoplasm]

3195. Ala-Gln transport via proton symport (reversible) (r_4398_REV)
   H+ [cytoplasm] + Ala-Gln [cytoplasm] => H+ [extracellular] + Ala-Gln [extracellular]
   Genes: DAL5 [A0A0L8RHU6_SACEU] or PTR2 [A0A0L8RG23_SACEU]

3196. L-alanyl-L-glutamate transport in via proton symport (r_4399)
   H+ [cytoplasm] + Ala-Glu [cytoplasm] => H+ [vacuole] + Ala-Glu [vacuole]

3197. L-alanyl-gamma-L-glutamate peptidase (r_4409), EC 3.4.13.18
   H2O + Ala-Glu => L-glutamate + L-alanine  (vacuole)

3198. L-alanyl-L-glutamate transport in via proton symport (reversible) (r_4399_REV)
   H+ [vacuole] + Ala-Glu [vacuole] => H+ [cytoplasm] + Ala-Glu [cytoplasm]

3199. L-alanyl-L-glutamate transport in via proton symport (reversible) (r_4408_REV)
   H+ [cytoplasm] + Ala-Glu [cytoplasm] => H+ [extracellular] + Ala-Glu [extracellular]
   Genes: DAL5 [A0A0L8RHU6_SACEU] or PTR2 [A0A0L8RG23_SACEU]

3200. L-alanyl-L-glutamate transport in via proton symport (r_4408)
   H+ [extracellular] + Ala-Glu [extracellular] => H+ [cytoplasm] + Ala-Glu [cytoplasm]
   Genes: DAL5 [A0A0L8RHU6_SACEU] or PTR2 [A0A0L8RG23_SACEU]

3201. Ala-Thr transport via proton symport (r_4401)
   H+ [cytoplasm] + Ala-Thr [cytoplasm] => H+ [vacuole] + Ala-Thr [vacuole]

3202. Cytosol non-specific dipeptidase (r_4416), EC 3.4.13.18
   H2O + Ala-Thr => L-alanine + L-threonine  (vacuole)

3203. Ala-Thr transport via proton symport (reversible) (r_4401_REV)
   H+ [vacuole] + Ala-Thr [vacuole] => H+ [cytoplasm] + Ala-Thr [cytoplasm]

3204. Ala-Thr transport via proton symport (extracellular to cytosol) (reversible) (r_4402_REV)
   H+ [cytoplasm] + Ala-Thr [cytoplasm] => H+ [extracellular] + Ala-Thr [extracellular]
   Genes: DAL5 [A0A0L8RHU6_SACEU] or PTR2 [A0A0L8RG23_SACEU]

3205. Ala-Thr transport via proton symport (extracellular to cytosol) (r_4402)
   H+ [extracellular] + Ala-Thr [extracellular] => H+ [cytoplasm] + Ala-Thr [cytoplasm]
   Genes: DAL5 [A0A0L8RHU6_SACEU] or PTR2 [A0A0L8RG23_SACEU]

3206. Gly-Asn transport via proton symport (extracellular to cytosol) (r_4404)
   H+ [extracellular] + Gly-Asn [extracellular] => H+ [cytoplasm] + Gly-Asn [cytoplasm]
   Genes: DAL5 [A0A0L8RHU6_SACEU] or PTR2 [A0A0L8RG23_SACEU]

3207. Gly-Asn transport via proton symport (r_4479)
   H+ [cytoplasm] + Gly-Asn [cytoplasm] => H+ [vacuole] + Gly-Asn [vacuole]

3208. Cytosol non-specific dipeptidase (r_4417), EC 3.4.13.18
   H2O + Gly-Asn => L-asparagine + L-glycine  (vacuole)

3209. Gly-Asn transport via proton symport (reversible) (r_4479_REV)
   H+ [vacuole] + Gly-Asn [vacuole] => H+ [cytoplasm] + Gly-Asn [cytoplasm]

3210. Gly-Asn transport via proton symport (extracellular to cytosol) (reversible) (r_4404_REV)
   H+ [cytoplasm] + Gly-Asn [cytoplasm] => H+ [extracellular] + Gly-Asn [extracellular]
   Genes: DAL5 [A0A0L8RHU6_SACEU] or PTR2 [A0A0L8RG23_SACEU]

3211. glycerol 1-phosphate transport (r_4405)
   glycerol 1-phosphate [extracellular] => glycerol 1-phosphate [cytoplasm]

3212. glycerol-1-phosphate phosphohydrolase (r_4435)
   H2O + glycerol 1-phosphate => glycerol + phosphate  (cytoplasm)
   Genes: GPP1 [A0A0L8RKJ6_SACEU] or GPP2 [YER062C]

3213. glycerol 1-phosphate transport (reversible) (r_4405_REV)
   glycerol 1-phosphate [cytoplasm] => glycerol 1-phosphate [extracellular]

3214. D-O-Phosphoserine transport in/out via proton symport (r_4406)
   H+ [extracellular] + O-phosphonatooxy-D-serine(2-) [extracellular] => H+ [cytoplasm] + O-phosphonatooxy-D-serine(2-) [cytoplasm]

3215. D-O-Phosphoserine phosphohydrolase (r_4407), EC 3.1.3.3
   H2O + O-phosphonatooxy-D-serine(2-) => phosphate + D-Serine  (cytoplasm)

3216. D-O-Phosphoserine phosphohydrolase (reversible) (r_4407_REV), EC 3.1.3.3
   phosphate + D-Serine => H2O + O-phosphonatooxy-D-serine(2-)  (cytoplasm)

3217. D-O-Phosphoserine transport in/out via proton symport (reversible) (r_4406_REV)
   H+ [cytoplasm] + O-phosphonatooxy-D-serine(2-) [cytoplasm] => H+ [extracellular] + O-phosphonatooxy-D-serine(2-) [extracellular]

3218. L-cysteate bisulfite-lyase (deaminating) (r_4411), EC 4.4.1.25
   H2O + L-cysteate => ammonium + pyruvate + sulphite  (cytoplasm)

3219. cyclic phosphodiesterase (r_4412), EC 3.1.4.37
   H2O + 2',3'-cyclic GMP => H+ + guanosine 2'-monophosphate  (cytoplasm)

3220. deoxynucleotide 3'-phosphatase (r_4413), EC 3.1.3.34
   H2O + thymidine 3'-monophosphate => phosphate + thymidine  (cytoplasm)

3221. Cytosol non-specific dipeptidase (r_4415), EC 3.4.13.18
   H2O + Ala-His => L-histidine + L-alanine  (vacuole)

3222. Cytosol non-specific dipeptidase (r_4418), EC 3.4.13.18
   H2O + Gly-Gln => L-glutamine + L-glycine  (vacuole)

3223. L-Cysteate transport via proton symport (r_4419)
   H+ [extracellular] + L-cysteate [extracellular] => H+ [cytoplasm] + L-cysteate [cytoplasm]

3224. L-Cysteate transport via proton symport (reversible) (r_4419_REV)
   H+ [cytoplasm] + L-cysteate [cytoplasm] => H+ [extracellular] + L-cysteate [extracellular]

3225. 2-Hydroxyethanesulfonate transport via proton symport (r_4421)
   H+ [extracellular] + 2-hydroxyethane-1-sulfonate [extracellular] => H+ [cytoplasm] + 2-hydroxyethane-1-sulfonate [cytoplasm]

3226. 2-Hydroxyethanesulfonate transport via proton symport (reversible) (r_4421_REV)
   H+ [cytoplasm] + 2-hydroxyethane-1-sulfonate [cytoplasm] => H+ [extracellular] + 2-hydroxyethane-1-sulfonate [extracellular]

3227. Gly-Gln transport via proton symport (r_4424)
   H+ [extracellular] + Gly-Gln [extracellular] => H+ [cytoplasm] + Gly-Gln [cytoplasm]
   Genes: DAL5 [A0A0L8RHU6_SACEU] or PTR2 [A0A0L8RG23_SACEU]

3228. Gly-Gln transport via proton symport (r_4425)
   H+ [cytoplasm] + Gly-Gln [cytoplasm] => H+ [vacuole] + Gly-Gln [vacuole]

3229. Gly-Gln transport via proton symport (reversible) (r_4425_REV)
   H+ [vacuole] + Gly-Gln [vacuole] => H+ [cytoplasm] + Gly-Gln [cytoplasm]

3230. Gly-Gln transport via proton symport (reversible) (r_4424_REV)
   H+ [cytoplasm] + Gly-Gln [cytoplasm] => H+ [extracellular] + Gly-Gln [extracellular]
   Genes: DAL5 [A0A0L8RHU6_SACEU] or PTR2 [A0A0L8RG23_SACEU]

3231. Phosphotyrosine transport via proton symport (r_4428)
   H+ [extracellular] + O(4)-phospho-L-tyrosine [extracellular] => H+ [cytoplasm] + O(4)-phospho-L-tyrosine [cytoplasm]

3232. Phosphotyrosine transport via proton symport (reversible) (r_4428_REV)
   H+ [cytoplasm] + O(4)-phospho-L-tyrosine [cytoplasm] => H+ [extracellular] + O(4)-phospho-L-tyrosine [extracellular]

3233. Ala-His transport via proton symport (r_4429)
   H+ [extracellular] + Ala-His [extracellular] => H+ [cytoplasm] + Ala-His [cytoplasm]
   Genes: DAL5 [A0A0L8RHU6_SACEU] or PTR2 [A0A0L8RG23_SACEU]

3234. Ala-His transport via proton symport (r_4430)
   H+ [cytoplasm] + Ala-His [cytoplasm] => H+ [vacuole] + Ala-His [vacuole]

3235. Ala-His transport via proton symport (reversible) (r_4430_REV)
   H+ [vacuole] + Ala-His [vacuole] => H+ [cytoplasm] + Ala-His [cytoplasm]

3236. Ala-His transport via proton symport (reversible) (r_4429_REV)
   H+ [cytoplasm] + Ala-His [cytoplasm] => H+ [extracellular] + Ala-His [extracellular]
   Genes: DAL5 [A0A0L8RHU6_SACEU] or PTR2 [A0A0L8RG23_SACEU]

3237. thymidine 3-monophosphate transport (r_4433)
   thymidine 3'-monophosphate [extracellular] => thymidine 3'-monophosphate [cytoplasm]

3238. thymidine 3-monophosphate transport (reversible) (r_4433_REV)
   thymidine 3'-monophosphate [cytoplasm] => thymidine 3'-monophosphate [extracellular]

3239. thymidine 5-monophosphate transport (r_4434)
   thymidine 5'-monophosphate [extracellular] => thymidine 5'-monophosphate [cytoplasm]

3240. nucleotide-specific phosphatase (thymidine 5'-monophosphate) (r_4436)
   H2O + thymidine 5'-monophosphate => phosphate + thymidine  (cytoplasm)

3241. thymidine 5-monophosphate transport (reversible) (r_4434_REV)
   thymidine 5'-monophosphate [cytoplasm] => thymidine 5'-monophosphate [extracellular]

3242. Gly-Glu transport via proton symport (extracellular to cytosol) (r_4437)
   H+ [extracellular] + Gly-Glu [extracellular] => H+ [cytoplasm] + Gly-Glu [cytoplasm]
   Genes: DAL5 [A0A0L8RHU6_SACEU] or PTR2 [A0A0L8RG23_SACEU]

3243. Gly-Glu transport via proton symport (cytosol to vacuole) (r_4438)
   H+ [cytoplasm] + Gly-Glu [cytoplasm] => H+ [vacuole] + Gly-Glu [vacuole]

3244. cytosol nonspecific dipeptidase (r_4439), EC 3.4.13.18
   H2O + Gly-Glu => L-glutamate + L-glycine  (vacuole)

3245. Gly-Glu transport via proton symport (cytosol to vacuole) (reversible) (r_4438_REV)
   H+ [vacuole] + Gly-Glu [vacuole] => H+ [cytoplasm] + Gly-Glu [cytoplasm]

3246. Gly-Glu transport via proton symport (extracellular to cytosol) (reversible) (r_4437_REV)
   H+ [cytoplasm] + Gly-Glu [cytoplasm] => H+ [extracellular] + Gly-Glu [extracellular]
   Genes: DAL5 [A0A0L8RHU6_SACEU] or PTR2 [A0A0L8RG23_SACEU]

3247. 23cGMP transport via diffusion (extracellular to periplasm) (r_4443)
   2',3'-cyclic GMP [extracellular] => 2',3'-cyclic GMP [cytoplasm]

3248. 23cGMP transport via diffusion (extracellular to periplasm) (reversible) (r_4443_REV)
   2',3'-cyclic GMP [cytoplasm] => 2',3'-cyclic GMP [extracellular]

3249. D-Glycerate 2-phosphate transport in/out via proton symport (r_4444)
   H+ [extracellular] + 2-phospho-D-glyceric acid [extracellular] => 2-phospho-D-glyceric acid [cytoplasm] + H+ [cytoplasm]

3250. D-Glycerate 2-phosphate transport in/out via proton symport (reversible) (r_4444_REV)
   2-phospho-D-glyceric acid [cytoplasm] + H+ [cytoplasm] => H+ [extracellular] + 2-phospho-D-glyceric acid [extracellular]

3251. 3-Phospho-D-glycerate transport in/out via proton symport (r_4445)
   H+ [extracellular] + 3-phosphonato-D-glycerate(3-) [extracellular] => 3-phosphonato-D-glycerate(3-) [cytoplasm] + H+ [cytoplasm]

3252. 3-Phospho-D-glycerate transport in/out via proton symport (reversible) (r_4445_REV)
   3-phosphonato-D-glycerate(3-) [cytoplasm] + H+ [cytoplasm] => H+ [extracellular] + 3-phosphonato-D-glycerate(3-) [extracellular]

3253. D-glucose 1-phosphate transport via diffusion (r_4446)
   D-glucose 1-phosphate [extracellular] => D-glucose 1-phosphate [cytoplasm]

3254. D-glucose 1-phosphate transport via diffusion (reversible) (r_4446_REV)
   D-glucose 1-phosphate [cytoplasm] => D-glucose 1-phosphate [extracellular]

3255. carbamoyl phosphate nuclear transport via diffusion (r_4447)
   carbamoyl phosphate [extracellular] => carbamoyl phosphate [cytoplasm]

3256. carbamoyl phosphate nuclear transport via diffusion (reversible) (r_4447_REV)
   carbamoyl phosphate [cytoplasm] => carbamoyl phosphate [extracellular]

3257. O-Phospho-L-serine transport in via proton symport (r_4450)
   H+ [extracellular] + 3-phospho-serine [extracellular] => 3-phospho-serine [cytoplasm] + H+ [cytoplasm]

3258. O-Phospho-L-serine transport in via proton symport (reversible) (r_4450_REV)
   3-phospho-serine [cytoplasm] + H+ [cytoplasm] => H+ [extracellular] + 3-phospho-serine [extracellular]

3259. MAN1P transport in/out via proton symport (r_4459)
   H+ [extracellular] + D-mannose 1-phosphate [extracellular] => D-mannose 1-phosphate [cytoplasm] + H+ [cytoplasm]

3260. MAN1P transport in/out via proton symport (reversible) (r_4459_REV)
   D-mannose 1-phosphate [cytoplasm] + H+ [cytoplasm] => H+ [extracellular] + D-mannose 1-phosphate [extracellular]

3261. Choline phosphate intracellular transport (r_4461)
   choline phosphate [extracellular] => choline phosphate [cytoplasm]

3262. Choline phosphate intracellular transport (reversible) (r_4461_REV)
   choline phosphate [cytoplasm] => choline phosphate [extracellular]

3263. 23cAMP transport via diffusion (extracellular to periplasm) (r_4464)
   2',3'-cyclic AMP [extracellular] => 2',3'-cyclic AMP [cytoplasm]

3264. 23cAMP transport via diffusion (extracellular to periplasm) (reversible) (r_4464_REV)
   2',3'-cyclic AMP [cytoplasm] => 2',3'-cyclic AMP [extracellular]

3265. Adenosine- 2'-Monophosphate transport in via proton symport (r_4465)
   H+ [extracellular] + adenosine 2'-phosphate [extracellular] => adenosine 2'-phosphate [cytoplasm] + H+ [cytoplasm]

3266. alkaline phosphatase (r_4495), EC 3.1.3.-
   adenosine 2'-phosphate + H2O => adenosine + phosphate  (cytoplasm)

3267. Adenosine- 2'-Monophosphate transport in via proton symport (reversible) (r_4465_REV)
   adenosine 2'-phosphate [cytoplasm] + H+ [cytoplasm] => H+ [extracellular] + adenosine 2'-phosphate [extracellular]

3268. D-glucosamine transport via diffusion (extracellular to periplasm) (r_4467)
   D-Glucosamine [extracellular] => D-Glucosamine [cytoplasm]

3269. D-glucosamine transport via diffusion (extracellular to periplasm) (reversible) (r_4467_REV)
   D-Glucosamine [cytoplasm] => D-Glucosamine [extracellular]

3270. 2-deoxy-D-ribose transport (r_4468)
   2-deoxy-D-ribose [extracellular] => 2-deoxy-D-ribose [cytoplasm]
   Genes: A0A0L8RPF3_SACEU or HXT7 [YDR342C] or HXT4 [YHR092C]

3271. 2-deoxy-D-ribose transport (reversible) (r_4468_REV)
   2-deoxy-D-ribose [cytoplasm] => 2-deoxy-D-ribose [extracellular]
   Genes: A0A0L8RPF3_SACEU or HXT7 [YDR342C] or HXT4 [YHR092C]

3272. L-Citrulline transport in via proton symport (r_4469)
   H+ [extracellular] + L-citrulline [extracellular] => H+ [cytoplasm] + L-citrulline [cytoplasm]
   Genes: GAP1 [YKR039W]

3273. L-Citrulline transport in via proton symport (reversible) (r_4469_REV)
   H+ [cytoplasm] + L-citrulline [cytoplasm] => H+ [extracellular] + L-citrulline [extracellular]
   Genes: GAP1 [YKR039W]

3274. Dihydroxyacetone transport via facilitated diffusion (r_4470)
   glycerone [extracellular] => glycerone [cytoplasm]

3275. Dihydroxyacetone transport via facilitated diffusion (reversible) (r_4470_REV)
   glycerone [cytoplasm] => glycerone [extracellular]

3276. N-acetyl-L-glutamate transport (r_4475)
   N-acetyl-L-glutamate [extracellular] => N-acetyl-L-glutamate [cytoplasm]

3277. N-acetyl-L-glutamate transport (r_4476)
   N-acetyl-L-glutamate [cytoplasm] => N-acetyl-L-glutamate [mitochondrion]

3278. N-acetyl-L-glutamate transport (reversible) (r_4476_REV)
   N-acetyl-L-glutamate [mitochondrion] => N-acetyl-L-glutamate [cytoplasm]

3279. N-acetyl-L-glutamate transport (reversible) (r_4475_REV)
   N-acetyl-L-glutamate [cytoplasm] => N-acetyl-L-glutamate [extracellular]

3280. Lipoamide transport via proton symport (r_4477)
   H+ [extracellular] + lipoamide [extracellular] => H+ [cytoplasm] + lipoamide [cytoplasm]

3281. Lipoamide transport via proton symport (reversible) (r_4477_REV)
   H+ [cytoplasm] + lipoamide [cytoplasm] => H+ [extracellular] + lipoamide [extracellular]

3282. 4-Hydroxyphenylpyruvate:oxygen oxidoreductase (hydroxylating,decarboxylating) (r_4485), EC 1.13.11.27
   3-(4-hydroxyphenyl)pyruvate + oxygen => CO2 + homogentisate  (cytoplasm)

3283. Homogentisate:oxygen 1,2-oxidoreductase (decyclizing) (r_4486), EC 1.13.11.5
   oxygen + homogentisate => H+ + 4-maleylacetoacetate  (cytoplasm)

3284. 4-Maleylacetoacetate cis-trans-isomerase (r_4487), EC 5.2.1.2
   4-maleylacetoacetate => 4-fumarylacetoacetate  (cytoplasm)

3285. 4-fumarylacetoacetate fumarylhydrolase (r_4488), EC 3.7.1.2
   H2O + 4-fumarylacetoacetate => fumarate + H+ + acetoacetate  (cytoplasm)

3286. Acetoacetate transport via diffusion (reversible) (r_4493_REV)
   acetoacetate [cytoplasm] => acetoacetate [extracellular]
   Genes: AQR1 [A0A0L8RCH2_SACEU]

3287. Acetoacetate transport via diffusion (r_4493)
   acetoacetate [extracellular] => acetoacetate [cytoplasm]
   Genes: AQR1 [A0A0L8RCH2_SACEU]

3288. palmitoyl-CoA hydrolase (r_4583), EC 3.1.2.-, 3.1.2.2
   H2O + trans-2,cis-9-octadecadienoyl-CoA => CoA + H+ + (9Z,12Z)-octadecadienoate  (cytoplasm)

3289. long-chain-fatty-acid---CoA ligase (r_4584), EC 6.2.1.3
   ATP + CoA + (9Z,12Z)-octadecadienoate => AMP + diphosphate + trans-2,cis-9-octadecadienoyl-CoA  (cytoplasm)

3290. Ca(2+) transport (r_4587)
   H+ [extracellular] + Ca(2+) [extracellular] => H+ [cytoplasm] + Ca(2+) [cytoplasm]
   Genes: SMF1 [A0A0L8RHX2_SACEU]

3291. Ca(2+) transport (reversible) (r_4587_REV)
   H+ [cytoplasm] + Ca(2+) [cytoplasm] => H+ [extracellular] + Ca(2+) [extracellular]
   Genes: SMF1 [A0A0L8RHX2_SACEU]

3292. Cu2(+) transport (r_4589)
   H+ [extracellular] + Cu2(+) [extracellular] => H+ [cytoplasm] + Cu2(+) [cytoplasm]
   Genes: SMF1 [A0A0L8RHX2_SACEU]

3293. Cu2(+) transport (reversible) (r_4589_REV)
   H+ [cytoplasm] + Cu2(+) [cytoplasm] => H+ [extracellular] + Cu2(+) [extracellular]
   Genes: SMF1 [A0A0L8RHX2_SACEU]

3294. 3-(4-hydroxyphenyl)pyruvate transport (r_4601)
   3-(4-hydroxyphenyl)pyruvate [cytoplasm] + H+ [cytoplasm] => 3-(4-hydroxyphenyl)pyruvate [peroxisome] + H+ [peroxisome]

3295. 3-(4-hydroxyphenyl)pyruvate transport (reversible) (r_4601_REV)
   3-(4-hydroxyphenyl)pyruvate [peroxisome] + H+ [peroxisome] => 3-(4-hydroxyphenyl)pyruvate [cytoplasm] + H+ [cytoplasm]